NAD biosynthesis in Aminobacterium colombiense DSM 12261

Genome GCF_000025885.1 (Synergistota); 4 of 9 orthologous groups present.

- PncB, Nicotinate phosphoribosyltransferase (COG1488; EC 6.3.4.21): AMICO_RS01465 (WP_013047708.1, 347 aa)
  5-phospho-alpha-D-ribose 1-diphosphate + nicotinate + ATP + H2O = nicotinate beta-D-ribonucleotide + ADP + phosphate + diphosphate
- NadD, Nicotinate mononucleotide adenylyltransferase (COG1057; EC 2.7.7.18): AMICO_RS04295 (WP_013048240.1, 215 aa)
  nicotinate beta-D-ribonucleotide + ATP + H(+) = deamido-NAD(+) + diphosphate
- NadE, NAD+ synthase (COG0171; EC 6.3.1.5): AMICO_RS04425 (WP_013048265.1, 248 aa)
  deamido-NAD(+) + NH4(+) + ATP = AMP + diphosphate + NAD(+) + H(+)
- PncC, Nicotinamide mononucleotide deamidase (COG1546; EC 3.5.1.42): AMICO_RS01975 (WP_013047801.1, 409 aa)
  beta-nicotinamide D-ribonucleotide + H2O = nicotinate beta-D-ribonucleotide + NH4(+)
Not found in this genome: NadB (COG0029), NadA (COG0379), NadC (COG0157), NadR (COG1056), NadR3 (COG3172)
